Protoporphyrin-IX biosynthesis in Bombyx mori

Class: Porphyrin-containing compound metabolism. Proteins placed by automatic annotation (unreviewed entries).

Other members. Genes: Q2F5S7, 692932 (A0A8R1TB47)
